Organism: Mycobacterium helveticum. Proteins placed by automatic annotation (unreviewed entries).

Sub-pathway: 4-amino-2-methyl-5-diphosphomethylpyrimidine from 5-amino-1-(5-phospho-D-ribosyl)imidazole
Step 2 of 3: hydroxymethylpyrimidine kinase (EC 2.7.1.49); phosphooxymethylpyrimidine kinase (EC 2.7.4.7). Genes: thiD (FPZ47_22925, A0A557XE08)
  4-amino-5-hydroxymethyl-2-methylpyrimidine + ATP = 4-amino-2-methyl-5-(phosphooxymethyl)pyrimidine + ADP + H(+) [RHEA:23096]
  4-amino-2-methyl-5-(phosphooxymethyl)pyrimidine + ATP = 4-amino-2-methyl-5-(diphosphooxymethyl)pyrimidine + ADP [RHEA:19893]

Sub-pathway: thiamine phosphate from 4-amino-2-methyl-5-diphosphomethylpyrimidine and 4-methyl-5-(2-phosphoethyl)-thiazole
Step 1 of 1: thiamine phosphate synthase (EC 2.5.1.3). Genes: thiE (FPZ47_17785, A0A557XL82)
  2-(2-carboxy-4-methylthiazol-5-yl)ethyl phosphate + 4-amino-2-methyl-5-(diphosphooxymethyl)pyrimidine + 2 H(+) = thiamine phosphate + CO2 + diphosphate [RHEA:47848]
  2-[(2R,5Z)-2-carboxy-4-methylthiazol-5(2H)-ylidene]ethyl phosphate + 4-amino-2-methyl-5-(diphosphooxymethyl)pyrimidine + 2 H(+) = thiamine phosphate + CO2 + diphosphate [RHEA:47844]
  4-methyl-5-(2-phosphooxyethyl)-thiazole + 4-amino-2-methyl-5-(diphosphooxymethyl)pyrimidine + H(+) = thiamine phosphate + diphosphate [RHEA:22328]

Sub-pathway: thiamine diphosphate from thiamine phosphate
Step 1 of 1: thiamine-phosphate kinase (EC 2.7.4.16). Genes: thiL (FPZ47_11410, A0A557XUT3)
  thiamine phosphate + ATP = thiamine diphosphate + ADP [RHEA:15913]

Not placed at a step:
Member: glycine oxidase (EC 1.4.3.19). Genes: thiO (FPZ47_17780, A0A557XL49)
  glycine + O2 + H2O = glyoxylate + H2O2 + NH4(+) [RHEA:11532]
Member: phosphomethylpyrimidine synthase (EC 4.1.99.17). Genes: thiC (FPZ47_22920, A0A557XDZ5)
  5-amino-1-(5-phospho-beta-D-ribosyl)imidazole + S-adenosyl-L-methionine = 4-amino-2-methyl-5-(phosphooxymethyl)pyrimidine + CO + 5'-deoxyadenosine + formate + L-methionine + 3 H(+) [RHEA:24840]
Member: thiazole synthase (EC 2.8.1.10). Genes: thiG (FPZ47_17770, A0A557XL59)
  [ThiS sulfur-carrier protein]-C-terminal-Gly-aminoethanethioate + 2-iminoacetate + 1-deoxy-D-xylulose 5-phosphate = [ThiS sulfur-carrier protein]-C-terminal Gly-Gly + 2-[(2R,5Z)-2-carboxy-4-methylthiazol-5(2H)-ylidene]ethyl phosphate + 2 H2O + H(+) [RHEA:26297]

Pathway: thiamine diphosphate biosynthesis (cofactor biosynthesis) in Mycobacterium helveticum.
